Organism: Noviherbaspirillum saxi. Proteins placed by automatic annotation (unreviewed entries).

Other members. Genes: D3871_00835 (A0A3A3FVS0)

Pathway: L-methionine biosynthesis via salvage pathway (amino-acid biosynthesis) in Noviherbaspirillum saxi.
